Organism: Panicum hallii
Source: MapMan bin assignment (PLAZA 5.0)

Scaffold component A (2):
Pahal.2G181300, Pahal.2G182400

Regulatory component B (4):
Pahal.1G092000, Pahal.1G308600, Pahal.4G109300, Pahal.5G255800

Regulatory component B1 (10):
Pahal.5G496100, Pahal.5G203800, Pahal.3G138200, Pahal.9G134700, Pahal.3G187800, Pahal.7G195800, Pahal.6G019400, Pahal.9G013700, Pahal.2G097000, Pahal.2G350800

Regulatory component B2 (3):
Pahal.1G068800 Pahal.3G119100 Pahal.9G224900

Catalytic component C (5):
Pahal.9G591400 Pahal.9G254100 Pahal.1G088200 Pahal.9G044500 Pahal.4G102700

MapMan bin: Protein modification > phosphorylation > protein serine/threonine phosphatase superfamily > PPP Fe-Zn-dependent phosphatase families > PP2A-class  phosphatase complexes
Identifier: 18.4.25.1.2
Parent bin: Protein modification > phosphorylation > protein serine/threonine phosphatase superfamily > PPP Fe-Zn-dependent phosphatase families
Child terms with annotated genes: Protein modification > phosphorylation > protein serine/threonine phosphatase superfamily > PPP Fe-Zn-dependent phosphatase families > PP2A-class  phosphatase complexes > scaffold component A (2); Protein modification > phosphorylation > protein serine/threonine phosphatase superfamily > PPP Fe-Zn-dependent phosphatase families > PP2A-class  phosphatase complexes > regulatory component B (4); Protein modification > phosphorylation > protein serine/threonine phosphatase superfamily > PPP Fe-Zn-dependent phosphatase families > PP2A-class  phosphatase complexes > regulatory component B1 (10); Protein modification > phosphorylation > protein serine/threonine phosphatase superfamily > PPP Fe-Zn-dependent phosphatase families > PP2A-class  phosphatase complexes > regulatory component B2 (3); Protein modification > phosphorylation > protein serine/threonine phosphatase superfamily > PPP Fe-Zn-dependent phosphatase families > PP2A-class  phosphatase complexes > catalytic component C (5)
